# Protein biosynthesis > cytosolic ribosome > large subunit (LSU) > LSU processome component > NSA2 maturation factor

Organism: Cyanidioschyzon merolae
Source: MapMan bin assignment (Mercator4 X4, Ensembl Plants 39)

Genes assigned to this bin (1):
- CYME_CMC134C (probable constituent of 66S pre-ribosomal particles Nsa2p)

Identifier: 17.1.1.2.7
Parent bin: Protein biosynthesis > cytosolic ribosome > large subunit (LSU) > LSU processome component
